Glycine biosynthesis in Secundilactobacillus silagei JCM 19001

Class: Amino-acid biosynthesis. Proteins placed by automatic annotation (unreviewed entries).

Sub-pathway: glycine from L-serine
Step 1 of 1: glycine hydroxymethyltransferase (EC 2.1.2.1). Genes: glyA (IWT126_01058, A0A1Z5IH07)
  (6R)-5,10-methylene-5,6,7,8-tetrahydrofolate + glycine + H2O = (6S)-5,6,7,8-tetrahydrofolate + L-serine [RHEA:15481]
